Fatty Acid Metabolism in Thermotoga maritima MSB8
Subsystem of EMBL GEMs Thermotoga maritima MSB8, a genome-scale metabolic model of Thermotoga maritima MSB8. It holds 3 reactions.
The model file names no subsystems; reactions are grouped by the subsystem or pathway that their identifiers have in BiGG, VMH, KEGG or MetaCyc, so a group may be only a fragment of its pathway.

1. FAO10
   ATP + 9 CoA + 7 FAD + 8 H2O + 8 NAD+ + Octadecenoate (n-C18:1) → 9 Acetyl-CoA + AMP + 7 FADH2 + 8 H+ + 8 NADH + Diphosphate  (cytosol)

2. FAO11
   ATP + 8 CoA + 6 FAD + 7 H2O + Hexadecenoate (n-C16:1) + 7 NAD+ → 8 Acetyl-CoA + AMP + 6 FADH2 + 7 H+ + 7 NADH + Diphosphate  (cytosol)

3. Fatty acid oxidation (octadecanoate) (FAO3)
   ATP + 9 CoA + 8 FAD + 8 H2O + 8 NAD+ + Octadecanoate (n-C18:0) → 9 Acetyl-CoA + AMP + 8 FADH2 + 8 H+ + 8 NADH + Diphosphate  (cytosol)